Organism: Fragilariopsis cylindrus CCMP1102. Proteins placed by automatic annotation (unreviewed entries).

Member: protein xylosyltransferase (EC 2.4.2.26). Genes: FRACYDRAFT_271170 (A0A1E7EVZ1), FRACYDRAFT_163496 (A0A1E7FBY1)
  L-seryl-[protein] + UDP-alpha-D-xylose = 3-O-(beta-D-xylosyl)-L-seryl-[protein] + UDP + H(+) [RHEA:50192]

Pathway: heparan sulfate biosynthesis (glycan metabolism) in Fragilariopsis cylindrus CCMP1102.
